Organism: Actinidia chinensis var. chinensis. Proteins placed by automatic annotation (unreviewed entries).

Sub-pathway: N(2)-acetyl-L-ornithine from L-glutamate
Step 1 of 4: amino-acid N-acetyltransferase (EC 2.3.1.1); glutamate N-acetyltransferase (EC 2.3.1.35). Genes: CEY00_Acc16868 (A0A2R6QKG6)
  L-glutamate + acetyl-CoA = N-acetyl-L-glutamate + CoA + H(+) [RHEA:24292]
  N(2)-acetyl-L-ornithine + L-glutamate = N-acetyl-L-glutamate + L-ornithine [RHEA:15349]
Step 3 of 4: N-acetyl-gamma-glutamyl-phosphate reductase (EC 1.2.1.38). Genes: CEY00_Acc07367 (A0A2R6RC17)
  N-acetyl-L-glutamate 5-semialdehyde + phosphate + NADP(+) = N-acetyl-L-glutamyl 5-phosphate + NADPH + H(+) [RHEA:21588]
Step 4 of 4: acetylornithine transaminase (EC 2.6.1.11). Genes: CEY00_Acc29540 (A0A2R6PD68), CEY00_Acc22149 (A0A2R6PSF2)
  N(2)-acetyl-L-ornithine + 2-oxoglutarate = N-acetyl-L-glutamate 5-semialdehyde + L-glutamate [RHEA:18049]

Not placed at a step:
Member: alanine--glyoxylate transaminase (EC 2.6.1.44). Genes: CEY00_Acc17892 (A0A2R6QFZ6)
  glyoxylate + L-alanine = glycine + pyruvate [RHEA:24248]
Other members. Genes: CEY00_Acc29746 (A0A2R6PDR2), CEY00_Acc18037 (A0A2R6QGD3)

Pathway: L-arginine biosynthesis (amino-acid biosynthesis) in Actinidia chinensis var. chinensis.
